# Secondary bile acid biosynthesis - Mycobacterium shigaense
KEGG pathway mshg00121
Organism: Mycobacterium shigaense (Prokaryotes > Bacteria > Actinomycetota > Mycobacterium)
Genes are placed on KEGG's reference pathway by orthology. The organism may not use every step.
Class: Metabolism > Lipid metabolism

[Genes]
* MSG_04115: putative oxidoreductase [K00076; EC 1.1.1.159]
* MSG_01350: oxidoreductase [K00076; EC 1.1.1.159]
* MSG_00422: AMP-dependent synthetase [K15868; EC 6.2.1.7]
* MSG_03568: AMP-dependent synthetase [K15868; EC 6.2.1.7]
